Fatty acid beta-oxidation in Chryseobacterium populi

Class: Lipid metabolism. Proteins placed by automatic annotation (unreviewed entries).

Member: 3-hydroxyacyl-CoA dehydrogenase (EC 1.1.1.35). Genes: PMI13_03808 (J2JK62)
  a (3S)-3-hydroxyacyl-CoA + NAD(+) = a 3-oxoacyl-CoA + NADH + H(+) [RHEA:22432]
